Pathway: Chloroalkane and chloroalkene degradation - Yersinia aleksiciae
KEGG pathway yak00625
Organism: Yersinia aleksiciae (Prokaryotes > Bacteria > Enterobacteria > Yersinia)
Derived from the reference map by orthology, which does not show that the pathway is active here.
Class: Metabolism > Xenobiotics biodegradation and metabolism

## Reactions
- trans-3-Chloro-2-propene-1-ol => trans-3-Chloroallyl aldehyde. trans-3-Chloro-2-propene-1-ol + NAD+ <=> trans-3-Chloroallyl aldehyde + NADH + H+ (R05233, EC 1.1.1.1). Catalysed by S-(hydroxymethyl)glutathione dehydrogenase / alcohol dehydrogenase: ACZ76_02135.
- cis-3-Chloro-2-propene-1-ol => cis-3-Chloroallyl aldehyde. cis-3-Chloro-2-propene-1-ol + NAD+ <=> cis-3-Chloroallyl aldehyde + NADH + H+ (R05234, EC 1.1.1.1). Catalysed by S-(hydroxymethyl)glutathione dehydrogenase / alcohol dehydrogenase: ACZ76_02135.
